Organism: Eucalyptus grandis
Source: MapMan bin assignment (PLAZA 5.0)

Genes assigned to this bin (1):
- LOC104418911 (triosephosphate isomerase, chloroplastic)

MapMan bin: Photosynthesis > calvin cycle > triosephosphate isomerase
Identifier: 1.2.4
Parent bin: Photosynthesis > calvin cycle
